Tetrahydrofolate interconversion in Helicobacter cetorum MIT 99-5656

Class: One-carbon metabolism. Proteins placed by automatic annotation (unreviewed entries).

Member: glycine hydroxymethyltransferase (EC 2.1.2.1). Genes: glyA (HCD_03015, I0ERQ0)
  (6R)-5,10-methylene-5,6,7,8-tetrahydrofolate + glycine + H2O = (6S)-5,6,7,8-tetrahydrofolate + L-serine [RHEA:15481]
Member: methenyltetrahydrofolate cyclohydrolase (EC 3.5.4.9); methylenetetrahydrofolate dehydrogenase (NADP(+)) (EC 1.5.1.5). Genes: folD (HCD_01375, I0EQT8)
  (6R)-5,10-methenyltetrahydrofolate + H2O = (6R)-10-formyltetrahydrofolate + H(+) [RHEA:23700]
  (6R)-5,10-methylene-5,6,7,8-tetrahydrofolate + NADP(+) = (6R)-5,10-methenyltetrahydrofolate + NADPH [RHEA:22812]
